Organism: Marixanthomonas ophiurae. Proteins placed by automatic annotation (unreviewed entries).

Sub-pathway: CTP from cytidine
Step 1 of 3: uridine/cytidine kinase (EC 2.7.1.48). Genes: DZ858_11080 (A0A3E1Q6N3)
  uridine + ATP = UMP + ADP + H(+) [RHEA:16825]
  cytidine + ATP = CMP + ADP + H(+) [RHEA:24674]

Pathway: CTP biosynthesis via salvage pathway (pyrimidine metabolism) in Marixanthomonas ophiurae.
